EMBL GEMs Aurantimonas manganoxydans SI85 9A1: Anaplerotic Reactions
Organism: Aurantimonas manganoxydans SI85 9A1
6 reactions and 8 genes.
The model file names no subsystems; reactions are grouped by the subsystem or pathway that their identifiers have in BiGG, VMH, KEGG or MetaCyc, so a group may be only a fragment of its pathway.

1. Isocitrate lyase, EC 4.1.3.1
   Isocitrate -> Glyoxylate + Succinate  (cytosol)
   Genes: WP_040325055.1

2. Malate synthase, EC 2.3.3.9
   Acetyl-CoA + Glyoxylate + H2O -> CoA + H+ + L-Malate  (cytosol)
   Genes: WP_040326758.1

3. Malic enzyme (NADP), EC 1.1.1.40
   L-Malate + NADP+ -> CO2 + NADPH + Pyruvate  (cytosol)
   Genes: WP_009209884.1 or WP_009211055.1

4. Inorganic diphosphatase, EC 3.6.1.1
   H2O + Diphosphate -> H+ + 2 Phosphate  (cytosol)
   Genes: WP_009209275.1 or WP_009211470.1 or WP_081451316.1

5. Inorganic triphosphatase, EC 3.6.1.25
   H2O + Inorganic triphosphate -> H+ + Phosphate + Diphosphate  (cytosol)
   Genes: WP_009209275.1 or WP_081451316.1

6. Phosphoenolpyruvate carboxykinase, EC 4.1.1.49
   ATP + Oxaloacetate -> ADP + CO2 + Phosphoenolpyruvate  (cytosol)
   Genes: WP_009211074.1

Genes: WP_040325055.1, WP_040326758.1, WP_009209884.1, WP_009211055.1, WP_009209275.1, WP_009211470.1, WP_081451316.1, WP_009211074.1